Glycine biosynthesis in Mycobacterium seoulense

Class: Amino-acid biosynthesis. Proteins placed by automatic annotation (unreviewed entries).

Sub-pathway: glycine from L-serine
Step 1 of 1: glycine hydroxymethyltransferase (EC 2.1.2.1). Genes: glyA1 (MSEO_27120, A0A7I7P032)
  (6R)-5,10-methylene-5,6,7,8-tetrahydrofolate + glycine + H2O = (6S)-5,6,7,8-tetrahydrofolate + L-serine [RHEA:15481]
